folate polyglutamylation II

Organism: Ostreococcus lucimarinus
Source: OlucimarinusCyc enzyme list, placed on PMN pathways by enzyme name (computationally predicted pathway/genome database)

Identifier: PWY-2161B-PMN
Pathway class: Folate Biosynthesis
Linked pathways: tetrahydrofolate biosynthesis II

Summary (from the reference record of this pathway):
General background: Folates represent key compounds involved in one-carbon metabolism including the biosynthesis of methionine, purines, thymidylate and panthotenate [PMID 11337394]. In general, tetrahydrofolates have a γ-linked polyglutamyl tail with up to seven residues linked to the first glutamate which are subject to ongoing synthesis and turnover [PMID 11960743]. The polyglutamyl tail has been discussed as critical pre-condition for enzyme activity; whereas in contrast to that most carriers prefer monoglutamates [PMID 11310973] About the pathway: There are two enzymes involved in this pathway, the folylpolyglutamate synthase that catalyzes the conversion of folates to polyglutamates and the γ-glutamyl hydrolase (also referred to as pteroyl-γ-glutamyl hydrolase that catalyzes the opposite reaction. Both folypolylglutamate synthase and γ-glutamyl hydrolase exist in Arabidopsis as small gene families. Three cDNA's encoded for folylpolyglutamate synthetase activity (FPGS) but did not exhibit any dihydrofolate synthetase activity (DHFS). The FPGS in generating the polyglutamylated isoforms prevent the transport of unconjugated tetrahydrofolates and process their cell-compartment-dependent biosynthesis [PMID 11752472]. The γ-glutamyl hydrolase has been shown to exist in Arabidopsis in a small family of genes that are tandemly arranged on chromosome 1. Two out of those three genes encoding for the hydrolase have been recombinant expressed and partially characterized in E. coli. They differ in terms of their cleavage pattern indicating that they may complement each other in hydrolyzing the polyglutamyl tail in vivo [PMID 15961386]. It is also interesting to notice the finding that folate deglutamylation may occur extracellularly in plants although the physiological meaning remains to be determined [PMID 8912628].

Reactions in order:
1. a tetrahydrofolate + n-1 H2O => 5,6,7,8-tetrahydrofolate + n-1 L-glutamate (EC 3.4.19.9; RXN-3741)
   no enzyme is linked to this step in the database
   follows step 2
2. a folylpolyglutamate(n) + L-glutamate + ATP => a folylpolyglutamate(n) + phosphate + ADP (EC 6.3.2.17; RXN-3742)
   enzyme: Tetrahydrofolate synthase, encoded by FGENESH1_PG.C_CHR_9000129

Genes (1): FGENESH1_PG.C_CHR_9000129
